A KEGG organism pathway
Organism: Apibacter sp. B2966 (Prokaryotes > Bacteria > Bacteroidota > Apibacter)
Derived from the reference map by orthology, which does not show that the pathway is active here.

Reaction sequence 1:
(1) Pyruvate + Thiamin diphosphate => 2-(alpha-Hydroxyethyl)thiamine diphosphate. Pyruvate + Thiamin diphosphate <=> 2-(alpha-Hydroxyethyl)thiamine diphosphate + CO2 (R00014, EC 1.2.4.1). Catalysed by pyruvate dehydrogenase E1 component subunit alpha: pdhA (G8C43_04935); pyruvate dehydrogenase E1 component subunit beta: G8C43_04465.
(2) 2-(alpha-Hydroxyethyl)thiamine diphosphate + Enzyme N6-(lipoyl)lysine <=> [Dihydrolipoyllysine-residue acetyltransferase] S-acetyldihydrolipoyllysine + Thiamin diphosphate (R03270, EC 1.2.4.1). Catalysed by pyruvate dehydrogenase E1 component subunit alpha: pdhA; pyruvate dehydrogenase E1 component subunit beta: G8C43_04465.
(3) [Dihydrolipoyllysine-residue acetyltransferase] S-acetyldihydrolipoyllysine <=> Acetyl-CoA + Enzyme N6-(dihydrolipoyl)lysine. Acetyl-CoA + Enzyme N6-(dihydrolipoyl)lysine <=> CoA + [Dihydrolipoyllysine-residue acetyltransferase] S-acetyldihydrolipoyllysine (R02569, EC 2.3.1.12). Catalysed by pyruvate dehydrogenase E2 component (dihydrolipoyllysine-residue acetyltransferase): G8C43_04940.
  Alternative to steps 1-3: Pyruvate => Acetyl-CoA. Pyruvate + CoA + NAD+ <=> Acetyl-CoA + CO2 + NADH + H+ (R00209, EC 1.2.1.104). Catalysed by pyruvate dehydrogenase E1 component subunit alpha: pdhA; pyruvate dehydrogenase E1 component subunit beta: G8C43_04465; dihydrolipoyl dehydrogenase: lpdA (G8C43_01815), lpdA (G8C43_04190); pyruvate dehydrogenase E2 component (dihydrolipoyllysine-residue acetyltransferase): G8C43_04940.
(4) Enzyme N6-(dihydrolipoyl)lysine <=> Enzyme N6-(lipoyl)lysine. Enzyme N6-(dihydrolipoyl)lysine + NAD+ <=> Enzyme N6-(lipoyl)lysine + NADH + H+ (R07618, EC 1.8.1.4). Catalysed by dihydrolipoyl dehydrogenase: lpdA.

Reaction sequence 2:
(1) Acetyl-CoA <=> Acetyl phosphate. Acetyl-CoA + Orthophosphate <=> CoA + Acetyl phosphate (R00230, EC 2.3.1.8). Catalysed by phosphate acetyltransferase: pta (G8C43_06205).
(2) Acetyl phosphate <=> Acetate. ATP + Acetate <=> ADP + Acetyl phosphate (R00315, EC 2.7.2.1). Catalysed by acetate kinase: G8C43_01450.

Further reactions:
  (S)-Malate <=> Pyruvate + CO2. (S)-Malate + NADP+ <=> Pyruvate + CO2 + NADPH + H+ (R00216, EC 1.1.1.40). Catalysed by malate dehydrogenase (oxaloacetate-decarboxylating)(NADP+): G8C43_03630.
  Oxaloacetate <=> (S)-Malate. (S)-Malate + NAD+ <=> Oxaloacetate + NADH + H+ (R00342, EC 1.1.1.37). Catalysed by malate dehydrogenase: mdh (G8C43_05145).
  Phosphoenolpyruvate => Pyruvate. ATP + Pyruvate <=> ADP + Phosphoenolpyruvate (R00200, EC 2.7.1.40). Catalysed by pyruvate kinase: pyk (G8C43_07865).
  Acetyl-CoA => Acetoacetyl-CoA. 2 Acetyl-CoA <=> CoA + Acetoacetyl-CoA (R00238, EC 2.3.1.9). Catalysed by acetyl-CoA C-acetyltransferase: G8C43_04975.
  Pyruvate => Acetate. Pyruvate + Ubiquinone + H2O <=> Acetate + Ubiquinol + CO2 (R03145, EC 1.2.5.1). Catalysed by pyruvate dehydrogenase (quinone): G8C43_02240.
  Acetyl-CoA => Malonyl-CoA. ATP + Acetyl-CoA + HCO3- <=> ADP + Orthophosphate + Malonyl-CoA (R00742, EC 6.4.1.2). Catalysed by acetyl-CoA carboxylase, biotin carboxylase subunit: accC (G8C43_09815); acetyl-CoA carboxylase carboxyl transferase subunit alpha: G8C43_03165; acetyl-CoA carboxylase carboxyl transferase subunit beta: accD (G8C43_04110); acetyl-CoA carboxylase biotin carboxyl carrier protein: accB (G8C43_09810).
  Acetyl-CoA => alpha-Isopropylmalate. alpha-Isopropylmalate + CoA <=> Acetyl-CoA + 3-Methyl-2-oxobutanoic acid + H2O (R01213, EC 2.3.3.13). Catalysed by 2-isopropylmalate synthase: G8C43_08355.
  (R)-Lactate <=> Pyruvate. (R)-Lactate + NAD+ <=> Pyruvate + NADH + H+ (R00704, EC 1.1.1.28). Catalysed by D-lactate dehydrogenase: G8C43_03655.
  Oxaloacetate <=> Phosphoenolpyruvate. ATP + Oxaloacetate <=> ADP + Phosphoenolpyruvate + CO2 (R00341, EC 4.1.1.49). Catalysed by phosphoenolpyruvate carboxykinase (ATP): pckA (G8C43_03545).
  Phosphoenolpyruvate => Pyruvate. Nucleoside triphosphate + Pyruvate <=> NDP + Phosphoenolpyruvate (R02320, EC 2.7.1.40). Catalysed by pyruvate kinase: pyk.
  (S)-Malate <=> Fumarate. (S)-Malate <=> Fumarate + H2O (R01082, EC 4.2.1.2). Catalysed by fumarate hydratase, class I: G8C43_06945; fumarate hydratase, class II: fumC (G8C43_09875).
  Methylglyoxal <=> (S)-Lactaldehyde. (S)-Lactaldehyde + NADP+ <=> Methylglyoxal + NADPH + H+ (R02260, EC 1.1.1.283). Catalysed by methylglyoxal/glyoxal reductase: G8C43_04400.

The pathway described above: Pyruvate metabolism - Apibacter sp. B2966
KEGG pathway apib00620
Class: Metabolism > Carbohydrate metabolism

Modules complete in this genome:
  Phosphate acetyltransferase-acetate kinase pathway, acetyl-CoA => acetate (M00579)
  Pyruvate oxidation, pyruvate => acetyl-CoA (M00307)
